Protein translocation > chloroplast > thylakoid membrane Tat translocation system > component cpTatB
Beta vulgaris subsp. vulgaris, MapMan bin assignment (MapMan store resource 534)

Identifier: 23.1.6.2
Parent bin: Protein translocation > chloroplast > thylakoid membrane Tat translocation system

Genes assigned to this bin (1):
- bv3_054990_xgas
